One subsystem of AGORA2 Clostridium tyrobutyricum UC7086, a genome-scale metabolic model of Clostridium tyrobutyricum UC7086, version 2.01: 3 reactions and 2 genes.

1. glucarate dehydratase, EC 4.2.1.40
   D-glucarate(2-) -> 5-Dehydro-4-deoxy-D-glucarate + H2O  (cytosol)
   Genes: WP_017751855.1

2. 5-Dehydro-4-deoxy-D-glucarate hydro-lyase (decarboxylating), irreversible
   5-Dehydro-4-deoxy-D-glucarate + H+ -> 2,5-Dioxopentanoate + CO2 + H2O  (cytosol)
   Genes: WP_017752677.1

3. D-glucarate hydro-lyase, EC 4.2.1.40
   D-glucarate(2-) -> 2-Dehydro-3-deoxy-D-glucarate + H2O  (cytosol)
   Genes: WP_017751855.1

Subsystem: Ascorbate and aldarate metabolism